Organism: Achromobacter kerstersii. Proteins placed by automatic annotation (unreviewed entries).

Sub-pathway: ADP-L-glycero-beta-D-manno-heptose from D-glycero-beta-D-manno-heptose 7-phosphate
Step 4 of 4: ADP-glyceromanno-heptose 6-epimerase (EC 5.1.3.20). Genes: hldD (LMG3441_02059, A0A6S6ZXY9)
  ADP-D-glycero-beta-D-manno-heptose = ADP-L-glycero-beta-D-manno-heptose [RHEA:17577]

Pathway: ADP-L-glycero-beta-D-manno-heptose biosynthesis (nucleotide-sugar biosynthesis) in Achromobacter kerstersii.
